Myo-inositol biosynthesis

Organism: Brassica napus
Source: Plant Reactome R-BNA-1119378; GO: inositol biosynthetic process (GO:0006021)

Inferred computationally, by protein orthology, from the curated rice pathway; names of forms and residue numbers follow that pathway's proteins.

Parent pathway: Secondary metabolism

Steps:

Reaction 1: Conversion of Glu-6P into Inositol-3P
Equation: Glc6P => I3P
Location: cytosol
Catalysed by: Homologues of MIPS1, inositol-3-phosphate synthase activity (EC 5.5.1.4)
Where:
  Glc6P = D-glucopyranose 6-phosphate
  I3P = 1D-myo-inositol 3-phosphate
  Homologues of MIPS1 = any of GSBRNA2T00103926001, LOC106353425, GSBRNA2T00078209001, LOC106416255, GSBRNA2T00032843001, GSBRNA2T00068996001, LOC106375926, GSBRNA2T00135919001, GSBRNA2T00143532001, GSBRNA2T00069156001

Participating genes (10): GSBRNA2T00032843001, GSBRNA2T00068996001, GSBRNA2T00069156001, GSBRNA2T00078209001, GSBRNA2T00103926001, GSBRNA2T00135919001, GSBRNA2T00143532001, LOC106353425, LOC106375926, LOC106416255